Gut microbiome atlas model msp_1157: Porphyrin and chlorophyll metabolism
Organism: unclassified RF39 Mollicutes (metagenomic species pangenome msp_1157)
11 reactions.
The model file names no subsystems; reactions are grouped by the subsystem or pathway that their identifiers have in BiGG, VMH, KEGG or MetaCyc, so a group may be only a fragment of its pathway.

1. 5-Aminolevulinate hydro-lyase(adding 5-aminolevulinate and (rxn00029), EC 4.2.1.24
   2 5-Aminolevulinate => 2 H2O + H+ + Porphobilinogen  (cytosol)

2. Porphobilinogen ammonia-lyase (polymerizing) (rxn00060), EC 2.5.1.61, 4.3.1.8
   H2O + 4 Porphobilinogen => 4 NH3 + Hydroxymethylbilane  (cytosol)

3. Hydroxymethylbilane hydro-lyase(cyclizing) (rxn02264), EC 4.2.1.75
   Hydroxymethylbilane <=> H2O + UroporphyrinogenIII  (cytosol)

4. S-Adenosyl-L-methionine:uroporphyrin-III C-methyltransferase (rxn02287), EC 2.1.1.107
   2 S-Adenosyl-L-methionine + UroporphyrinogenIII <=> 2 S-Adenosyl-homocysteine + 2 H+ + Precorrin 2  (cytosol)

5. S-Adenosyl-L-methionine:1-precorrin-6Y C5,15-methyltransferase (rxn03491), EC 2.1.1.132
   2 S-Adenosyl-L-methionine + Precorrin 6B <=> CO2 + 2 S-Adenosyl-homocysteine + 2 H+ + Precorrin 8  (cytosol)

6. Protoporphyrin ferro-lyase (rxn00224), EC 4.99.1.1
   Protoporphyrin + Fe2+ => Heme + 2 H+  (cytosol)

7. (S)-4-Amino-5-oxopentanoate 4,5-aminomutase (rxn01629), EC 5.4.3.8
   5-Aminolevulinate <=> L-Glutamate1-semialdehyde  (cytosol)

8. L-glutamate-semialdehyde: NADP+ (rxn06591), EC 1.2.1.70
   NADPH + H+ + L-Glutamyl-tRNA-Glu <=> NADP + L-Glutamate1-semialdehyde + tRNA-Glu  (cytosol)

9. L-Glutamate:tRNA(Glu) ligase (AMP-forming) (rxn06937), EC 6.1.1.17, 6.1.1.24
   ATP + L-Glutamate + H+ + tRNA-Glu => PPi + AMP + L-Glutamyl-tRNA-Glu  (cytosol)

10. Coproporphyrinogen:oxygen oxidoreductase(decarboxylating) (rxn02303), EC 1.3.3.3
   O2 + 2 H+ + CoproporphyrinogenIII => 2 H2O + 2 CO2 + ProtoporphyrinogenIX  (cytosol)

11. coproporphyrinogen-III:S-adenosyl-L-methionine (rxn04704), EC 1.3.99.22
   2 S-Adenosyl-L-methionine + CoproporphyrinogenIII <=> 2 CO2 + 2 L-Methionine + ProtoporphyrinogenIX + 2 5'-Deoxyadenosine  (cytosol)